A KEGG organism pathway
Organism: Haematobacter massiliensis (Prokaryotes > Bacteria > Alphaproteobacteria > Haematobacter)
Derived from the reference map by orthology, which does not show that the pathway is active here.

## Reaction sequence 1
1. 3-Phospho-D-glycerate => 3-Phosphonooxypyruvate. 3-Phospho-D-glycerate + NAD+ <=> 3-Phosphonooxypyruvate + NADH + H+ (R01513, EC 1.1.1.95). Catalysed by D-3-phosphoglycerate dehydrogenase / 2-oxoglutarate reductase: HmaOT1_05820.
2. 3-Phosphonooxypyruvate => O-Phospho-L-serine. O-Phospho-L-serine + 2-Oxoglutarate <=> 3-Phosphonooxypyruvate + L-Glutamate (R04173, EC 2.6.1.52). Catalysed by phosphoserine aminotransferase: HmaOT1_05825.
3. O-Phospho-L-serine => L-Serine. O-Phospho-L-serine + H2O <=> L-Serine + Orthophosphate (R00582, EC 3.1.3.3). Catalysed by phosphoserine phosphatase: serB (HmaOT1_08580).

## Reaction sequence 2 (genes listed for only part of it)
1. Glycine => L-Serine. 5,10-Methylenetetrahydrofolate + Glycine + H2O <=> Tetrahydrofolate + L-Serine (R00945, EC 2.1.2.1). Catalysed by glycine hydroxymethyltransferase: HmaOT1_09980.
2. L-Serine => Hydroxypyruvate. L-Serine + Glyoxylate <=> Hydroxypyruvate + Glycine (R00588, EC 2.6.1.45). Catalysed by alanine-glyoxylate transaminase / serine-glyoxylate transaminase / serine-pyruvate transaminase: HmaOT1_09360.
3. Hydroxypyruvate => D-Glycerate. Reaction R01388. No gene is listed for this step.
4. D-Glycerate => 2-Phospho-D-glycerate. D-Glycerate + ATP <=> 2-Phospho-D-glycerate + ADP (R08572, EC 2.7.1.165). Catalysed by glycerate 2-kinase: HmaOT1_07130.
5. 2-Phospho-D-glycerate <=> Phosphoenolpyruvate. 2-Phospho-D-glycerate <=> Phosphoenolpyruvate + H2O (R00658, EC 4.2.1.11). Catalysed by enolase 1/2/3: HmaOT1_11125.
6. Phosphoenolpyruvate => Oxaloacetate. Reaction R00345. No gene is listed for this step.
7. Oxaloacetate => (S)-Malate. (S)-Malate + NAD+ <=> Oxaloacetate + NADH + H+ (R00342, EC 1.1.1.37). Catalysed by malate dehydrogenase: mdh (HmaOT1_03950).
8. (S)-Malate => L-Malyl-CoA. Reaction R01256. No gene is listed for this step.
9. L-Malyl-CoA => Glyoxylate. Reaction R00473. No gene is listed for this step.
10. Glyoxylate => Glycine. Reaction R00588 (HmaOT1_09360), as in step 2 of reaction sequence 2.

## Reaction sequence 3 (genes listed for only part of it)
1. Formaldehyde => Glycerone. Reaction R01440. No gene is listed for this step.
2. Glycerone => Glycerone phosphate. Reaction R01011. No gene is listed for this step.
3. Glycerone phosphate <=> D-Fructose 1,6-bisphosphate. D-Fructose 1,6-bisphosphate <=> Glycerone phosphate + D-Glyceraldehyde 3-phosphate (R01068, EC 4.1.2.13). Catalysed by fructose-bisphosphate aldolase, class I: HmaOT1_09645; fructose-bisphosphate aldolase, class II: HmaOT1_10430.
4. D-Fructose 1,6-bisphosphate => D-Fructose 6-phosphate. D-Fructose 1,6-bisphosphate + H2O <=> D-Fructose 6-phosphate + Orthophosphate (R00762, EC 3.1.3.11). Catalysed by fructose-1,6-bisphosphatase I: HmaOT1_10450; fructose-1,6-bisphosphatase II / sedoheptulose-1,7-bisphosphatase: glpX (HmaOT1_08830).

## Further reactions
Acetate <=> Acetyl phosphate. ATP + Acetate <=> ADP + Acetyl phosphate (R00315, EC 2.7.2.1). Catalysed by acetate kinase: HmaOT1_01105.
Acetyl phosphate <=> Acetyl-CoA. Acetyl-CoA + Orthophosphate <=> CoA + Acetyl phosphate (R00230, EC 2.3.1.8). Catalysed by phosphate acetyltransferase: HmaOT1_01110.
Acetate <=> Acetyl-CoA. ATP + Acetate + CoA <=> AMP + Diphosphate + Acetyl-CoA (R00235, EC 6.2.1.1). Catalysed by acetyl-CoA synthetase: HmaOT1_16420, acs (HmaOT1_02980), HmaOT1_05275.
(2R)-3-Sulfolactate => 3-Sulfopyruvate. (2R)-3-Sulfolactate + NAD+ <=> 3-Sulfopyruvate + NADH + H+ (R07136, EC 1.1.1.37). Catalysed by malate dehydrogenase: mdh.
Trimethylamine => 2-(Methylthio)ethanesulfonate. Trimethylamine + Coenzyme M <=> 2-(Methylthio)ethanesulfonate + Dimethylamine (R09124, EC 2.1.1.250). Catalysed by trimethylamine---corrinoid protein Co-methyltransferase: HmaOT1_11525.
Methanol => Formaldehyde. Methanol + 2 Ferricytochrome cL <=> Formaldehyde + 2 Ferrocytochrome cL + 2 H+ (R01146, EC 1.1.2.10). Catalysed by lanthanide-dependent methanol dehydrogenase: HmaOT1_17500.
L-Serine => 5,10-Methylenetetrahydromethanopterin. L-Serine + 5,6,7,8-Tetrahydromethanopterin <=> 5,10-Methylenetetrahydromethanopterin + Glycine + H2O (R09099, EC 2.1.2.1). Catalysed by glycine hydroxymethyltransferase: HmaOT1_09980.
2-Phospho-D-glycerate <=> 3-Phospho-D-glycerate (R01518, EC 5.4.2.12). Catalysed by 2,3-bisphosphoglycerate-independent phosphoglycerate mutase: HmaOT1_12370.
Formate => CO2. Formate + NAD+ <=> H+ + CO2 + NADH (R00519, EC 1.17.1.9). Catalysed by formate dehydrogenase major subunit: HmaOT1_17910, fdnG (HmaOT1_07065); formate dehydrogenase iron-sulfur subunit: fdxH (HmaOT1_07060), HmaOT1_17905; formate dehydrogenase subunit delta: HmaOT1_17915; formate dehydrogenase subunit gamma: HmaOT1_07055, HmaOT1_17900.
Coenzyme F420 => Reduced coenzyme F420. Coenzyme F420 + Hydrogen <=> Reduced coenzyme F420 (R03025, EC 1.12.98.1). Catalysed by coenzyme F420 hydrogenase subunit beta: HmaOT1_00150.
Methylamine => Formaldehyde. Methylamine + H2O + 2 Amicyanin <=> Formaldehyde + Ammonia + 2 Reduced amicyanin + 2 H+ (R00606, EC 1.4.9.1). Catalysed by methylamine dehydrogenase light chain: HmaOT1_16790; methylamine dehydrogenase heavy chain: HmaOT1_16775.
Formaldehyde <=> S-(Hydroxymethyl)glutathione. Glutathione + Formaldehyde <=> S-(Hydroxymethyl)glutathione (R06982, EC 4.4.1.22). Catalysed by S-(hydroxymethyl)glutathione synthase: gfa (HmaOT1_09240).
S-(Hydroxymethyl)glutathione => S-Formylglutathione. S-(Hydroxymethyl)glutathione + NAD+ <=> S-Formylglutathione + NADH + H+ (R06983, EC 1.1.1.284). Catalysed by S-(hydroxymethyl)glutathione dehydrogenase / alcohol dehydrogenase: HmaOT1_01905, HmaOT1_09235.
S-Formylglutathione => Formate. S-Formylglutathione + H2O <=> Formate + Glutathione (R00527, EC 3.1.2.12). Catalysed by S-formylglutathione hydrolase: fghA (HmaOT1_01900).
Dimethylamine => Methylamine. Dimethylamine + H2O + Electron-transferring flavoprotein <=> Methylamine + Formaldehyde + Reduced electron-transferring flavoprotein (R01588, EC 1.5.8.1). Catalysed by dimethylamine/trimethylamine dehydrogenase: HmaOT1_18870.
Trimethylamine => Dimethylamine. Trimethylamine + H2O + Electron-transferring flavoprotein <=> Dimethylamine + Formaldehyde + Reduced electron-transferring flavoprotein (R02511, EC 1.5.8.2). Catalysed by dimethylamine/trimethylamine dehydrogenase: HmaOT1_18870.

## Compounds on the reference map, across all species
CO2; Pyruvate; Acetyl-CoA; Acetate; Oxaloacetate; Glycine; Glyoxylate; Formate; L-Serine; Formaldehyde; Phosphoenolpyruvate; L-Tyrosine; D-Fructose 6-phosphate; Tetrahydrofolate; Glycerone phosphate; D-Glyceraldehyde 3-phosphate; Methanol; 5,10-Methylenetetrahydrofolate; (S)-Malate; Hydroxypyruvate; Glycerone; 3-Phospho-D-glycerate; D-Ribulose 5-phosphate; Methylamine; Acetyl phosphate; D-Xylulose 5-phosphate; CO; D-Glycerate; 2-Oxoadipate; D-Fructose 1,6-bisphosphate; Tyramine; Dimethylamine; Trimethylamine; Sulfoacetaldehyde; 2-Phospho-D-glycerate; Methanofuran; Coenzyme F420; Formylmethanofuran; O-Phospho-L-serine; S-Formylglutathione; N-Methyl-L-glutamate; Reduced coenzyme F420; Trimethylamine N-oxide; 5,6,7,8-Tetrahydromethanopterin; 5-Formyl-5,6,7,8-tetrahydromethanopterin; Methane; 3-Phosphonooxypyruvate; Coenzyme M; 2-(Methylthio)ethanesulfonate; 5,10-Methenyltetrahydromethanopterin; L-Malyl-CoA; 5,10-Methylenetetrahydromethanopterin; 5-Methyl-5,6,7,8-tetrahydromethanopterin; Coenzyme B; 5-Amino-6-(1-D-ribitylamino)uracil; Coenzyme M 7-mercaptoheptanoylthreonine-phosphate heterodisulfide; 3-Sulfopyruvate; D-arabino-Hex-3-ulose 6-phosphate; (2R)-O-Phospho-3-sulfolactate; (2R)-3-Sulfolactate; S-(Hydroxymethyl)glutathione; (R)-(Homo)2-citrate; 2-Oxopimelate; 2-Oxosuberate; 7-Oxoheptanoic acid; 7-Mercaptoheptanoic acid; 7-Mercaptoheptanoylthreonine; (-)-threo-Iso(homo)2-citrate; (R)-(Homo)3-citrate; (-)-threo-Iso(homo)3-citrate; 5-Methyl-H4SPT; Tetrahydrosarcinapterin; Coenzyme F420-3; Coenzyme F420-1; Coenzyme F420-0; 7,8-Didemethyl-8-hydroxy-5-deazariboflavin; (2S)-Lactyl-2-diphospho-5'-guanosine; (2S)-2-Phospholactate; cis-(Homo)2-aconitate; cis-(Homo)3-aconitate; gamma-Glutamyltyramine; (5-Formylfuran-3-yl)methyl phosphate; [5-(Aminomethyl)furan-3-yl]methyl phosphate; [5-(Aminomethyl)furan-3-yl]methyl diphosphate; (4-{4-[2-(gamma-L-Glutamylamino)ethyl]phenoxymethyl}furan-2-yl)methanamine; 5-Amino-5-(4-hydroxybenzyl)-6-(D-ribitylimino)-5,6-dihydrouracil; Dehydro coenzyme F420-0; Enolpyruvoyl-2-diphospho-5'-guanosine

The pathway described above: Methane metabolism - Haematobacter massiliensis
KEGG pathway hml00680
Class: Metabolism > Energy metabolism

Methane is metabolized principally by methanotrophs and methanogens in the global carbon cycle. Methanotrophs consume methane as the only source of carbon, while methanogens produce methane as a metabolic byproduct. Methylotrophs, which are microorganisms that can obtain energy for growth by oxidizing one-carbon compounds, such as methanol and methane, are situated between methanotrophs and methanogens. Methanogens can obtain energy for growth by converting a limited number of substrates to methane under anaerobic conditions. Three types of methanogenic pathways are known: CO2 to methane, methanol to methane, and acetate to methane. Methanogens use 2-mercaptoethanesulfonate (CoM; coenzyme M) as the terminal methyl carrier in methanogenesis and have four enzymes for CoM biosynthesis. Coenzyme B-Coenzyme M heterodisulfide reductase (Hdr), requiring for the final reaction steps of methanogenic pathway, is divided into two types: cytoplasmic HdrABC in most methanogens and membrane-bound HdrED in Methanosarcina species. In methanotrophs and methyltrophs methane is oxidized to form formaldehyde, which is at the diverging point for further oxidation to CO2 for energy source and assimilation for biosynthesis. There are three pathways that convert formaldehyde to C2 or C3 compounds: serine pathway, ribulose monophosphate pathway, and xylulose monophosphate pathway. The first two pathways are found in prokaryotes and the third is found in yeast. As a special case of methylotrophs, various amines can be used as carbon sources in trimethylamine metabolism.

## Modules complete in this genome
Serine biosynthesis, glycerate-3P => serine (M00020)

## Related pathways
Glycolysis / Gluconeogenesis; Pentose phosphate pathway; Glycine, serine and threonine metabolism; Lysine biosynthesis; Glyoxylate and dicarboxylate metabolism; Other carbon fixation pathways; Riboflavin metabolism; Folate biosynthesis; Nitrogen metabolism; Sulfur metabolism
